One subsystem of Gut microbiome atlas model msp_1024, a genome-scale metabolic model of uncultured Selenomonadales bacterium RUG048 (metagenomic species pangenome msp_1024): 3 reactions.
The model file names no subsystems; reactions are grouped by the subsystem or pathway that their identifiers have in BiGG, VMH, KEGG or MetaCyc, so a group may be only a fragment of its pathway.

reaction | equation | compartment | EC | gene rule | PMID
L-Alanine racemase | L-Alanine <=> D-Alanine | cytosol | 5.1.1.1 | - | -
D-Alanine:2-oxoglutarate aminotransferase | 2-Oxoglutarate + D-Alanine <=> Pyruvate + D-Glutamate | cytosol | 2.6.1.21 | - | -
D-AlanineD-Alanine ligase (ADP-forming) | ATP + 2 D-Alanine => ADP + Phosphate + H+ + Ala-Ala | cytosol | 6.3.2.4 | - | -

Subsystem: D-Alanine metabolism